Organism: Gordonia jinghuaiqii. Proteins placed by automatic annotation (unreviewed entries).

Sub-pathway: L-histidine from 5-phospho-alpha-D-ribose 1-diphosphate
Step 1 of 9: ATP phosphoribosyltransferase (EC 2.4.2.17). Genes: hisG (H1R19_11795, A0A7D7R0I1)
  1-(5-phospho-beta-D-ribosyl)-ATP + diphosphate = 5-phospho-alpha-D-ribose 1-diphosphate + ATP [RHEA:18473]
Step 2 of 9: phosphoribosyl-ATP diphosphatase (EC 3.6.1.31). Genes: hisE (H1R19_11790, A0A7D7QXJ3)
  1-(5-phospho-beta-D-ribosyl)-ATP + H2O = 1-(5-phospho-beta-D-ribosyl)-5'-AMP + diphosphate + H(+) [RHEA:22828]
Step 3 of 9: phosphoribosyl-AMP cyclohydrolase (EC 3.5.4.19); phosphoribosyl-ATP diphosphatase (EC 3.6.1.31). Genes: hisI (H1R19_14240, A0A7D7LRV6)
  1-(5-phospho-beta-D-ribosyl)-5'-AMP + H2O = 1-(5-phospho-beta-D-ribosyl)-5-[(5-phospho-beta-D-ribosylamino)methylideneamino]imidazole-4-carboxamide [RHEA:20049]
  1-(5-phospho-beta-D-ribosyl)-ATP + H2O = 1-(5-phospho-beta-D-ribosyl)-5'-AMP + diphosphate + H(+) [RHEA:22828]
Step 4 of 9: 1-(5-phosphoribosyl)-5-[(5-phosphoribosylamino)methylideneamino]imidazole-4-carboxamide isomerase (EC 5.3.1.16). Genes: priA (H1R19_14255, A0A7D7LPI1)
  1-(5-phospho-beta-D-ribosyl)-5-[(5-phospho-beta-D-ribosylamino)methylideneamino]imidazole-4-carboxamide = 5-[(5-phospho-1-deoxy-D-ribulos-1-ylimino)methylamino]-1-(5-phospho-beta-D-ribosyl)imidazole-4-carboxamide [RHEA:15469]
Step 5 of 9: imidazole glycerol-phosphate synthase (EC 4.3.2.10). Genes: hisF (H1R19_14245, A0A7D7LUG6)
  5-[(5-phospho-1-deoxy-D-ribulos-1-ylimino)methylamino]-1-(5-phospho-beta-D-ribosyl)imidazole-4-carboxamide + L-glutamine = D-erythro-1-(imidazol-4-yl)glycerol 3-phosphate + 5-amino-1-(5-phospho-beta-D-ribosyl)imidazole-4-carboxamide + L-glutamate + H(+) [RHEA:24793]
Step 5 of 9: imidazole glycerol-phosphate synthase (EC 4.3.2.10); glutaminase (EC 3.5.1.2). Genes: hisH (H1R19_14265, A0A7D7LS45)
  5-[(5-phospho-1-deoxy-D-ribulos-1-ylimino)methylamino]-1-(5-phospho-beta-D-ribosyl)imidazole-4-carboxamide + L-glutamine = D-erythro-1-(imidazol-4-yl)glycerol 3-phosphate + 5-amino-1-(5-phospho-beta-D-ribosyl)imidazole-4-carboxamide + L-glutamate + H(+) [RHEA:24793]
  L-glutamine + H2O = L-glutamate + NH4(+) [RHEA:15889]
Step 6 of 9: imidazoleglycerol-phosphate dehydratase (EC 4.2.1.19). Genes: hisB (H1R19_14270, A0A7D7QFS3)
  D-erythro-1-(imidazol-4-yl)glycerol 3-phosphate = 3-(imidazol-4-yl)-2-oxopropyl phosphate + H2O [RHEA:11040]
Step 7 of 9: histidinol-phosphate transaminase (EC 2.6.1.9). Genes: hisC (H1R19_14275, A0A7D7LPL3)
  L-histidinol phosphate + 2-oxoglutarate = 3-(imidazol-4-yl)-2-oxopropyl phosphate + L-glutamate [RHEA:23744]
Step 8 of 9: histidinol-phosphatase (EC 3.1.3.15). Genes: hisN (H1R19_16725, A0A7D7LWP9)
  L-histidinol phosphate + H2O = L-histidinol + phosphate [RHEA:14465]
Step 9 of 9: histidinol dehydrogenase (EC 1.1.1.23). Genes: hisD (H1R19_14280, A0A7D7R0Z8)
  L-histidinol + 2 NAD(+) + H2O = L-histidine + 2 NADH + 3 H(+) [RHEA:20641]

Pathway: L-histidine biosynthesis (amino-acid biosynthesis) in Gordonia jinghuaiqii.
